Coenzyme metabolism > tetrahydrofolate metabolism > pterin biosynthesis > GTP-cyclohydrolase (GCH1)
Manihot esculenta, MapMan bin assignment (MapMan store resource 540)

Identifier: 7.5.2.1
Parent bin: Coenzyme metabolism > tetrahydrofolate metabolism > pterin biosynthesis

Genes assigned to this bin (2):
- LOC110628480 (GTP cyclohydrolase 1)
- LOC110629877 (GTP cyclohydrolase 1)
